sstr2a
Organism: Danio rerio

Ligands in cell-cell communication lists:
- cenps: listed by CellChatDB; SOMATOSTATIN signalling; secreted signaling; KEGG: mmu04080
- sst1.1: listed by CellChatDB; SOMATOSTATIN signalling; secreted signaling; KEGG: mmu04080
- sst1.2: listed by CellChatDB; SOMATOSTATIN signalling; secreted signaling; KEGG: mmu04080